Organism: Ceratophyllum demersum
Source: MapMan bin assignment (PLAZA 5.0)

Genes assigned to this bin (14):
CDE05G1736, CDE04G0182, CDE05G2887, CDE05G2321, CDE04G3049, CDE05G0577, CDE05G2811, CDE03G0518, CDE10G0197, CDE05G0117, CDE02G1814, CDE02G0661, CDE01G0804, CDE06G1721

MapMan bin: Solute transport > carrier-mediated transport > MFS superfamily > anion transporter (Fabaceae-N70)
Identifier: 24.2.2.16
Parent bin: Solute transport > carrier-mediated transport > MFS superfamily
